# Lj6g3v2006220 targets (part 1 of 3)

Organism: Lotus japonicus
Source: PlantRegMap
Method: promoter scan with the factor's binding motif, no further support

Genes with the motif in their promoter (5393):
Lj0g3v0000139, Lj0g3v0000229, Lj0g3v0000279, Lj0g3v0000289, Lj0g3v0000949, Lj0g3v0000959, Lj0g3v0000979, Lj0g3v0001009, Lj0g3v0001019, Lj0g3v0001539, Lj0g3v0001569, Lj0g3v0001579, Lj0g3v0001829, Lj0g3v0002249, Lj0g3v0002439, Lj0g3v0002669, Lj0g3v0002679, Lj0g3v0002759, Lj0g3v0002909, Lj0g3v0002949, Lj0g3v0002989, Lj0g3v0002999, Lj0g3v0003009, Lj0g3v0003019, Lj0g3v0003029,
Lj0g3v0003039, Lj0g3v0003049, Lj0g3v0003059, Lj0g3v0003099, Lj0g3v0003109, Lj0g3v0003119, Lj0g3v0003129, Lj0g3v0003419, Lj0g3v0003439, Lj0g3v0003449, Lj0g3v0003499, Lj0g3v0003509, Lj0g3v0003529, Lj0g3v0003539, Lj0g3v0003559, Lj0g3v0003579, Lj0g3v0003589, Lj0g3v0003599, Lj0g3v0003619, Lj0g3v0003629, Lj0g3v0003939, Lj0g3v0004399, Lj0g3v0004469, Lj0g3v0004709, Lj0g3v0004769,
Lj0g3v0004899, Lj0g3v0004969, Lj0g3v0005059, Lj0g3v0005079, Lj0g3v0005089, Lj0g3v0005099, Lj0g3v0005109, Lj0g3v0005349, Lj0g3v0005459, Lj0g3v0005509, Lj0g3v0005799, Lj0g3v0006089, Lj0g3v0006149, Lj0g3v0006369, Lj0g3v0006559, Lj0g3v0006889, Lj0g3v0007139, Lj0g3v0007369, Lj0g3v0007499, Lj0g3v0008259, Lj0g3v0008269, Lj0g3v0008369, Lj0g3v0008729, Lj0g3v0008749, Lj0g3v0009019,
Lj0g3v0009179, Lj0g3v0009239, Lj0g3v0009469, Lj0g3v0009479, Lj0g3v0009749, Lj0g3v0009769, Lj0g3v0010329, Lj0g3v0010709, Lj0g3v0010879, Lj0g3v0010989, Lj0g3v0010999, Lj0g3v0011189, Lj0g3v0011209, Lj0g3v0011219, Lj0g3v0011259, Lj0g3v0011269, Lj0g3v0012229, Lj0g3v0012329, Lj0g3v0012359, Lj0g3v0012799, Lj0g3v0013399, Lj0g3v0013439, Lj0g3v0013779, Lj0g3v0013829, Lj0g3v0013919,
Lj0g3v0014109, Lj0g3v0014149, Lj0g3v0014209, Lj0g3v0014229, Lj0g3v0014239, Lj0g3v0014319, Lj0g3v0014519, Lj0g3v0014569, Lj0g3v0014649, Lj0g3v0014669, Lj0g3v0014689, Lj0g3v0014739, Lj0g3v0014899, Lj0g3v0015049, Lj0g3v0015169, Lj0g3v0015479, Lj0g3v0015589, Lj0g3v0015709, Lj0g3v0015759, Lj0g3v0015799, Lj0g3v0016309, Lj0g3v0016329, Lj0g3v0016339, Lj0g3v0016349, Lj0g3v0016449,
Lj0g3v0016619, Lj0g3v0016809, Lj0g3v0016839, Lj0g3v0016849, Lj0g3v0016939, Lj0g3v0017079, Lj0g3v0017239, Lj0g3v0017259, Lj0g3v0017299, Lj0g3v0017309, Lj0g3v0017319, Lj0g3v0017469, Lj0g3v0017789, Lj0g3v0018259, Lj0g3v0018279, Lj0g3v0018629, Lj0g3v0018639, Lj0g3v0018869, Lj0g3v0018919, Lj0g3v0018929, Lj0g3v0019209, Lj0g3v0019439, Lj0g3v0019459, Lj0g3v0019669, Lj0g3v0020099,
Lj0g3v0020199, Lj0g3v0020269, Lj0g3v0020309, Lj0g3v0020419, Lj0g3v0020439, Lj0g3v0020509, Lj0g3v0020529, Lj0g3v0020549, Lj0g3v0020609, Lj0g3v0020629, Lj0g3v0020639, Lj0g3v0020649, Lj0g3v0020889, Lj0g3v0020909, Lj0g3v0020969, Lj0g3v0021009, Lj0g3v0021079, Lj0g3v0021359, Lj0g3v0021449, Lj0g3v0021459, Lj0g3v0021469, Lj0g3v0021649, Lj0g3v0022179, Lj0g3v0022669, Lj0g3v0022829,
Lj0g3v0022839, Lj0g3v0022859, Lj0g3v0022879, Lj0g3v0022889, Lj0g3v0022909, Lj0g3v0022919, Lj0g3v0022959, Lj0g3v0022969, Lj0g3v0022989, Lj0g3v0023099, Lj0g3v0023209, Lj0g3v0023259, Lj0g3v0023269, Lj0g3v0023339, Lj0g3v0023429, Lj0g3v0023469, Lj0g3v0023979, Lj0g3v0023989, Lj0g3v0023999, Lj0g3v0024009, Lj0g3v0024019, Lj0g3v0024039, Lj0g3v0024049, Lj0g3v0024319, Lj0g3v0024419,
Lj0g3v0024769, Lj0g3v0026769, Lj0g3v0026799, Lj0g3v0026859, Lj0g3v0026869, Lj0g3v0026929, Lj0g3v0032149, Lj0g3v0032169, Lj0g3v0032209, Lj0g3v0032269, Lj0g3v0032359, Lj0g3v0032509, Lj0g3v0032539, Lj0g3v0032659, Lj0g3v0032689, Lj0g3v0032699, Lj0g3v0032769, Lj0g3v0032779, Lj0g3v0032989, Lj0g3v0033089, Lj0g3v0033269, Lj0g3v0033479, Lj0g3v0033659, Lj0g3v0033729, Lj0g3v0033739,
Lj0g3v0034089, Lj0g3v0034139, Lj0g3v0034389, Lj0g3v0034519, Lj0g3v0034699, Lj0g3v0034719, Lj0g3v0034919, Lj0g3v0035139, Lj0g3v0035319, Lj0g3v0035349, Lj0g3v0035409, Lj0g3v0035489, Lj0g3v0035499, Lj0g3v0035509, Lj0g3v0035569, Lj0g3v0035799, Lj0g3v0035819, Lj0g3v0035829, Lj0g3v0036009, Lj0g3v0036219, Lj0g3v0036259, Lj0g3v0036329, Lj0g3v0036499, Lj0g3v0036569, Lj0g3v0036609,
Lj0g3v0036639, Lj0g3v0036869, Lj0g3v0036949, Lj0g3v0037069, Lj0g3v0037169, Lj0g3v0037289, Lj0g3v0037949, Lj0g3v0038229, Lj0g3v0038269, Lj0g3v0038299, Lj0g3v0038429, Lj0g3v0038439, Lj0g3v0038579, Lj0g3v0038749, Lj0g3v0038989, Lj0g3v0039269, Lj0g3v0039329, Lj0g3v0040369, Lj0g3v0040429, Lj0g3v0040609, Lj0g3v0040619, Lj0g3v0040649, Lj0g3v0040679, Lj0g3v0040889, Lj0g3v0041089,
Lj0g3v0041219, Lj0g3v0041229, Lj0g3v0041349, Lj0g3v0041479, Lj0g3v0041949, Lj0g3v0041969, Lj0g3v0042029, Lj0g3v0042149, Lj0g3v0042229, Lj0g3v0042239, Lj0g3v0042269, Lj0g3v0042419, Lj0g3v0042639, Lj0g3v0042709, Lj0g3v0042719, Lj0g3v0042789, Lj0g3v0042809, Lj0g3v0043039, Lj0g3v0043179, Lj0g3v0043199, Lj0g3v0043429, Lj0g3v0043459, Lj0g3v0043509, Lj0g3v0043679, Lj0g3v0043689,
Lj0g3v0043869, Lj0g3v0043879, Lj0g3v0043889, Lj0g3v0043919, Lj0g3v0043989, Lj0g3v0044639, Lj0g3v0045209, Lj0g3v0045289, Lj0g3v0045299, Lj0g3v0045699, Lj0g3v0045719, Lj0g3v0045769, Lj0g3v0045889, Lj0g3v0046229, Lj0g3v0046349, Lj0g3v0046469, Lj0g3v0046559, Lj0g3v0046569, Lj0g3v0046579, Lj0g3v0046669, Lj0g3v0046719, Lj0g3v0046979, Lj0g3v0047089, Lj0g3v0047099, Lj0g3v0047259,
Lj0g3v0047489, Lj0g3v0047649, Lj0g3v0047679, Lj0g3v0047859, Lj0g3v0047879, Lj0g3v0047989, Lj0g3v0048029, Lj0g3v0048079, Lj0g3v0048099, Lj0g3v0048109, Lj0g3v0048279, Lj0g3v0048289, Lj0g3v0048309, Lj0g3v0048429, Lj0g3v0048479, Lj0g3v0048649, Lj0g3v0048899, Lj0g3v0048989, Lj0g3v0049239, Lj0g3v0049269, Lj0g3v0049369, Lj0g3v0049379, Lj0g3v0049469, Lj0g3v0049749, Lj0g3v0050049,
Lj0g3v0050249, Lj0g3v0050309, Lj0g3v0050509, Lj0g3v0050519, Lj0g3v0050639, Lj0g3v0055139, Lj0g3v0055149, Lj0g3v0055159, Lj0g3v0055179, Lj0g3v0055359, Lj0g3v0055459, Lj0g3v0056189, Lj0g3v0056259, Lj0g3v0056429, Lj0g3v0056439, Lj0g3v0056449, Lj0g3v0056489, Lj0g3v0056689, Lj0g3v0056789, Lj0g3v0056799, Lj0g3v0056989, Lj0g3v0057109, Lj0g3v0057119, Lj0g3v0057419, Lj0g3v0057449,
Lj0g3v0057629, Lj0g3v0057649, Lj0g3v0057809, Lj0g3v0057829, Lj0g3v0058559, Lj0g3v0058639, Lj0g3v0058739, Lj0g3v0058859, Lj0g3v0058879, Lj0g3v0058939, Lj0g3v0059319, Lj0g3v0059339, Lj0g3v0059539, Lj0g3v0059689, Lj0g3v0059749, Lj0g3v0059779, Lj0g3v0059789, Lj0g3v0059799, Lj0g3v0059819, Lj0g3v0059859, Lj0g3v0060179, Lj0g3v0060259, Lj0g3v0060409, Lj0g3v0060599, Lj0g3v0060829,
Lj0g3v0060919, Lj0g3v0060939, Lj0g3v0060989, Lj0g3v0061279, Lj0g3v0061399, Lj0g3v0061459, Lj0g3v0061469, Lj0g3v0061479, Lj0g3v0061529, Lj0g3v0061609, Lj0g3v0061639, Lj0g3v0061649, Lj0g3v0061829, Lj0g3v0062019, Lj0g3v0062389, Lj0g3v0062549, Lj0g3v0062599, Lj0g3v0062609, Lj0g3v0063659, Lj0g3v0063929, Lj0g3v0063949, Lj0g3v0063989, Lj0g3v0064039, Lj0g3v0064049, Lj0g3v0064239,
Lj0g3v0064339, Lj0g3v0064509, Lj0g3v0064869, Lj0g3v0064879, Lj0g3v0064929, Lj0g3v0064939, Lj0g3v0065249, Lj0g3v0065269, Lj0g3v0065419, Lj0g3v0066249, Lj0g3v0066259, Lj0g3v0066269, Lj0g3v0066359, Lj0g3v0066659, Lj0g3v0067129, Lj0g3v0067179, Lj0g3v0067289, Lj0g3v0067379, Lj0g3v0067409, Lj0g3v0067479, Lj0g3v0067929, Lj0g3v0067949, Lj0g3v0067999, Lj0g3v0068219, Lj0g3v0068819,
Lj0g3v0068919, Lj0g3v0068929, Lj0g3v0069499, Lj0g3v0069649, Lj0g3v0069909, Lj0g3v0069949, Lj0g3v0069959, Lj0g3v0070229, Lj0g3v0070359, Lj0g3v0070459, Lj0g3v0070489, Lj0g3v0070539, Lj0g3v0070729, Lj0g3v0070989, Lj0g3v0070999, Lj0g3v0071089, Lj0g3v0071139, Lj0g3v0071519, Lj0g3v0071529, Lj0g3v0071739, Lj0g3v0071809, Lj0g3v0071949, Lj0g3v0072069, Lj0g3v0072169, Lj0g3v0072309,
Lj0g3v0072649, Lj0g3v0072669, Lj0g3v0072709, Lj0g3v0072739, Lj0g3v0072809, Lj0g3v0072879, Lj0g3v0072919, Lj0g3v0072969, Lj0g3v0073119, Lj0g3v0073229, Lj0g3v0073309, Lj0g3v0073439, Lj0g3v0073449, Lj0g3v0074139, Lj0g3v0074479, Lj0g3v0074809, Lj0g3v0075049, Lj0g3v0075219, Lj0g3v0075409, Lj0g3v0075479, Lj0g3v0075599, Lj0g3v0075679, Lj0g3v0075739, Lj0g3v0075889, Lj0g3v0076109,
Lj0g3v0076419, Lj0g3v0076559, Lj0g3v0076699, Lj0g3v0076709, Lj0g3v0076729, Lj0g3v0076739, Lj0g3v0076749, Lj0g3v0076969, Lj0g3v0077109, Lj0g3v0077169, Lj0g3v0077379, Lj0g3v0077679, Lj0g3v0077759, Lj0g3v0077919, Lj0g3v0078209, Lj0g3v0078359, Lj0g3v0078539, Lj0g3v0078579, Lj0g3v0078879, Lj0g3v0079029, Lj0g3v0079429, Lj0g3v0079459, Lj0g3v0079489, Lj0g3v0079559, Lj0g3v0079569,
Lj0g3v0079639, Lj0g3v0079709, Lj0g3v0079999, Lj0g3v0080079, Lj0g3v0080969, Lj0g3v0081009, Lj0g3v0081019, Lj0g3v0081159, Lj0g3v0081359, Lj0g3v0081439, Lj0g3v0081449, Lj0g3v0081559, Lj0g3v0081599, Lj0g3v0081749, Lj0g3v0081809, Lj0g3v0081959, Lj0g3v0082109, Lj0g3v0082489, Lj0g3v0082569, Lj0g3v0082719, Lj0g3v0082759, Lj0g3v0082769, Lj0g3v0082819, Lj0g3v0082829, Lj0g3v0082929,
Lj0g3v0083039, Lj0g3v0083089, Lj0g3v0083099, Lj0g3v0083119, Lj0g3v0083309, Lj0g3v0083369, Lj0g3v0083549, Lj0g3v0083629, Lj0g3v0083769, Lj0g3v0083849, Lj0g3v0083859, Lj0g3v0084239, Lj0g3v0084359, Lj0g3v0084519, Lj0g3v0084529, Lj0g3v0084739, Lj0g3v0084749, Lj0g3v0085049, Lj0g3v0085109, Lj0g3v0085139, Lj0g3v0085179, Lj0g3v0085249, Lj0g3v0085299, Lj0g3v0085349, Lj0g3v0085569,
Lj0g3v0086019, Lj0g3v0086279, Lj0g3v0086599, Lj0g3v0086629, Lj0g3v0086759, Lj0g3v0086819, Lj0g3v0086829, Lj0g3v0086929, Lj0g3v0087379, Lj0g3v0087729, Lj0g3v0088099, Lj0g3v0088109, Lj0g3v0088319, Lj0g3v0088349, Lj0g3v0088459, Lj0g3v0088469, Lj0g3v0088629, Lj0g3v0088709, Lj0g3v0088929, Lj0g3v0089169, Lj0g3v0089209, Lj0g3v0089429, Lj0g3v0089459, Lj0g3v0089749, Lj0g3v0089909,
Lj0g3v0089919, Lj0g3v0089929, Lj0g3v0090909, Lj0g3v0090999, Lj0g3v0091149, Lj0g3v0091229, Lj0g3v0091659, Lj0g3v0091689, Lj0g3v0092059, Lj0g3v0092119, Lj0g3v0092179, Lj0g3v0092219, Lj0g3v0092509, Lj0g3v0093219, Lj0g3v0093239, Lj0g3v0093249, Lj0g3v0093809, Lj0g3v0093939, Lj0g3v0093959, Lj0g3v0094079, Lj0g3v0094329, Lj0g3v0094339, Lj0g3v0094369, Lj0g3v0094559, Lj0g3v0094679,
Lj0g3v0094709, Lj0g3v0094719, Lj0g3v0094729, Lj0g3v0094829, Lj0g3v0094839, Lj0g3v0094849, Lj0g3v0095129, Lj0g3v0095159, Lj0g3v0095169, Lj0g3v0095179, Lj0g3v0095409, Lj0g3v0095469, Lj0g3v0095479, Lj0g3v0095509, Lj0g3v0095559, Lj0g3v0095649, Lj0g3v0095709, Lj0g3v0096319, Lj0g3v0096329, Lj0g3v0096529, Lj0g3v0096549, Lj0g3v0096979, Lj0g3v0097019, Lj0g3v0097059, Lj0g3v0097169,
Lj0g3v0097639, Lj0g3v0097709, Lj0g3v0097769, Lj0g3v0097889, Lj0g3v0097909, Lj0g3v0098019, Lj0g3v0098079, Lj0g3v0098139, Lj0g3v0098169, Lj0g3v0098179, Lj0g3v0098379, Lj0g3v0098429, Lj0g3v0098649, Lj0g3v0098659, Lj0g3v0098839, Lj0g3v0098939, Lj0g3v0099019, Lj0g3v0099059, Lj0g3v0099249, Lj0g3v0099579, Lj0g3v0099589, Lj0g3v0099789, Lj0g3v0099799, Lj0g3v0100499, Lj0g3v0101849,
Lj0g3v0101949, Lj0g3v0101959, Lj0g3v0102099, Lj0g3v0102239, Lj0g3v0102269, Lj0g3v0102279, Lj0g3v0102439, Lj0g3v0102569, Lj0g3v0102749, Lj0g3v0102779, Lj0g3v0102789, Lj0g3v0102819, Lj0g3v0102829, Lj0g3v0102919, Lj0g3v0103009, Lj0g3v0103019, Lj0g3v0103609, Lj0g3v0103749, Lj0g3v0103919, Lj0g3v0104209, Lj0g3v0104669, Lj0g3v0105379, Lj0g3v0105389, Lj0g3v0105619, Lj0g3v0105699,
Lj0g3v0105749, Lj0g3v0105869, Lj0g3v0105959, Lj0g3v0106149, Lj0g3v0106189, Lj0g3v0106229, Lj0g3v0106249, Lj0g3v0106279, Lj0g3v0106309, Lj0g3v0106339, Lj0g3v0106379, Lj0g3v0106839, Lj0g3v0107059, Lj0g3v0107149, Lj0g3v0107339, Lj0g3v0107519, Lj0g3v0107559, Lj0g3v0107569, Lj0g3v0108489, Lj0g3v0109039, Lj0g3v0109669, Lj0g3v0109789, Lj0g3v0109949, Lj0g3v0109999, Lj0g3v0110109,
Lj0g3v0110629, Lj0g3v0110949, Lj0g3v0110969, Lj0g3v0110999, Lj0g3v0111069, Lj0g3v0111139, Lj0g3v0111249, Lj0g3v0111269, Lj0g3v0111349, Lj0g3v0111449, Lj0g3v0111459, Lj0g3v0111489, Lj0g3v0111499, Lj0g3v0111909, Lj0g3v0111919, Lj0g3v0111989, Lj0g3v0112299, Lj0g3v0112659, Lj0g3v0112749, Lj0g3v0112829, Lj0g3v0112859, Lj0g3v0112899, Lj0g3v0113029, Lj0g3v0113059, Lj0g3v0113609,
Lj0g3v0113719, Lj0g3v0114009, Lj0g3v0114019, Lj0g3v0114349, Lj0g3v0114579, Lj0g3v0114759, Lj0g3v0114769, Lj0g3v0114999, Lj0g3v0115039, Lj0g3v0115569, Lj0g3v0116309, Lj0g3v0116679, Lj0g3v0117049, Lj0g3v0117159, Lj0g3v0117189, Lj0g3v0117639, Lj0g3v0118019, Lj0g3v0118319, Lj0g3v0118399, Lj0g3v0118579, Lj0g3v0118589, Lj0g3v0118619, Lj0g3v0119059, Lj0g3v0119369, Lj0g3v0119469,
Lj0g3v0119689, Lj0g3v0120009, Lj0g3v0120219, Lj0g3v0120319, Lj0g3v0120399, Lj0g3v0120819, Lj0g3v0120839, Lj0g3v0120989, Lj0g3v0121039, Lj0g3v0121099, Lj0g3v0121129, Lj0g3v0121679, Lj0g3v0121699, Lj0g3v0121879, Lj0g3v0122999, Lj0g3v0123009, Lj0g3v0123259, Lj0g3v0123339, Lj0g3v0123349, Lj0g3v0123559, Lj0g3v0123569, Lj0g3v0123599, Lj0g3v0123929, Lj0g3v0124049, Lj0g3v0124079,
Lj0g3v0124269, Lj0g3v0124329, Lj0g3v0124369, Lj0g3v0124389, Lj0g3v0124489, Lj0g3v0124499, Lj0g3v0124509, Lj0g3v0124529, Lj0g3v0124539, Lj0g3v0124639, Lj0g3v0124809, Lj0g3v0124919, Lj0g3v0124949, Lj0g3v0125009, Lj0g3v0125019, Lj0g3v0125259, Lj0g3v0125319, Lj0g3v0125649, Lj0g3v0125829, Lj0g3v0125839, Lj0g3v0126019, Lj0g3v0126279, Lj0g3v0126309, Lj0g3v0126399, Lj0g3v0126489,
Lj0g3v0126559, Lj0g3v0126899, Lj0g3v0127149, Lj0g3v0127299, Lj0g3v0127389, Lj0g3v0127479, Lj0g3v0127679, Lj0g3v0127729, Lj0g3v0127749, Lj0g3v0127769, Lj0g3v0127779, Lj0g3v0127889, Lj0g3v0128139, Lj0g3v0129259, Lj0g3v0129499, Lj0g3v0129549, Lj0g3v0129579, Lj0g3v0129769, Lj0g3v0130079, Lj0g3v0130249, Lj0g3v0130459, Lj0g3v0130479, Lj0g3v0130599, Lj0g3v0131089, Lj0g3v0131259,
Lj0g3v0131329, Lj0g3v0131479, Lj0g3v0131809, Lj0g3v0131879, Lj0g3v0131969, Lj0g3v0132049, Lj0g3v0132919, Lj0g3v0132989, Lj0g3v0133499, Lj0g3v0134149, Lj0g3v0134159, Lj0g3v0134229, Lj0g3v0134249, Lj0g3v0134349, Lj0g3v0134359, Lj0g3v0134419, Lj0g3v0134479, Lj0g3v0134489, Lj0g3v0134539, Lj0g3v0134899, Lj0g3v0134979, Lj0g3v0135109, Lj0g3v0135119, Lj0g3v0135139, Lj0g3v0135179,
Lj0g3v0135219, Lj0g3v0135249, Lj0g3v0135529, Lj0g3v0136039, Lj0g3v0136329, Lj0g3v0136609, Lj0g3v0136679, Lj0g3v0136949, Lj0g3v0137109, Lj0g3v0137289, Lj0g3v0137829, Lj0g3v0137999, Lj0g3v0138019, Lj0g3v0138179, Lj0g3v0138469, Lj0g3v0138689, Lj0g3v0138779, Lj0g3v0138849, Lj0g3v0139179, Lj0g3v0139189, Lj0g3v0139269, Lj0g3v0139279, Lj0g3v0139349, Lj0g3v0139369, Lj0g3v0139379,
Lj0g3v0139549, Lj0g3v0139779, Lj0g3v0139879, Lj0g3v0140059, Lj0g3v0140149, Lj0g3v0140339, Lj0g3v0140399, Lj0g3v0140429, Lj0g3v0140469, Lj0g3v0140619, Lj0g3v0140909, Lj0g3v0140919, Lj0g3v0141029, Lj0g3v0141059, Lj0g3v0141079, Lj0g3v0141089, Lj0g3v0141119, Lj0g3v0141159, Lj0g3v0141169, Lj0g3v0141249, Lj0g3v0141459, Lj0g3v0141689, Lj0g3v0141759, Lj0g3v0141779, Lj0g3v0141989,
Lj0g3v0142009, Lj0g3v0142119, Lj0g3v0142199, Lj0g3v0142259, Lj0g3v0142409, Lj0g3v0142549, Lj0g3v0142779, Lj0g3v0142789, Lj0g3v0142799, Lj0g3v0142829, Lj0g3v0142979, Lj0g3v0143019, Lj0g3v0143189, Lj0g3v0143329, Lj0g3v0143519, Lj0g3v0143609, Lj0g3v0143749, Lj0g3v0143919, Lj0g3v0144199, Lj0g3v0144449, Lj0g3v0144469, Lj0g3v0144849, Lj0g3v0145489, Lj0g3v0145549, Lj0g3v0145569,
Lj0g3v0145809, Lj0g3v0146439, Lj0g3v0146539, Lj0g3v0146589, Lj0g3v0146649, Lj0g3v0147039, Lj0g3v0147419, Lj0g3v0147669, Lj0g3v0147699, Lj0g3v0148209, Lj0g3v0148259, Lj0g3v0148339, Lj0g3v0148359, Lj0g3v0148539, Lj0g3v0148609, Lj0g3v0148619, Lj0g3v0148929, Lj0g3v0148969, Lj0g3v0149119, Lj0g3v0149499, Lj0g3v0149549, Lj0g3v0149559, Lj0g3v0149629, Lj0g3v0149719, Lj0g3v0149959,
Lj0g3v0150009, Lj0g3v0150019, Lj0g3v0150079, Lj0g3v0150269, Lj0g3v0150329, Lj0g3v0150479.2, Lj0g3v0150589, Lj0g3v0150849, Lj0g3v0150949, Lj0g3v0151649, Lj0g3v0151749, Lj0g3v0151759, Lj0g3v0151819, Lj0g3v0151969, Lj0g3v0152039, Lj0g3v0152209, Lj0g3v0152249, Lj0g3v0152279, Lj0g3v0152289, Lj0g3v0152389, Lj0g3v0152409, Lj0g3v0152429, Lj0g3v0152979, Lj0g3v0153309, Lj0g3v0153479,
Lj0g3v0153549, Lj0g3v0153569, Lj0g3v0153659, Lj0g3v0153669, Lj0g3v0153689, Lj0g3v0153759, Lj0g3v0153849, Lj0g3v0153949, Lj0g3v0154019, Lj0g3v0154029, Lj0g3v0154079, Lj0g3v0154339, Lj0g3v0154529, Lj0g3v0154669, Lj0g3v0154689, Lj0g3v0154919, Lj0g3v0154929, Lj0g3v0155069, Lj0g3v0155399, Lj0g3v0155409, Lj0g3v0155479, Lj0g3v0155529, Lj0g3v0155549, Lj0g3v0155689, Lj0g3v0155699,
Lj0g3v0155729, Lj0g3v0155749, Lj0g3v0155849, Lj0g3v0155939, Lj0g3v0156019, Lj0g3v0156189, Lj0g3v0156199, Lj0g3v0156279, Lj0g3v0156519, Lj0g3v0156589, Lj0g3v0156599, Lj0g3v0156849, Lj0g3v0156879, Lj0g3v0156889, Lj0g3v0156969, Lj0g3v0157139, Lj0g3v0157379, Lj0g3v0157409, Lj0g3v0157489, Lj0g3v0157609, Lj0g3v0158019, Lj0g3v0158219, Lj0g3v0158299, Lj0g3v0158409, Lj0g3v0158419,
Lj0g3v0158429, Lj0g3v0159069, Lj0g3v0159119, Lj0g3v0159389, Lj0g3v0159569, Lj0g3v0159609, Lj0g3v0159779, Lj0g3v0160019, Lj0g3v0160109, Lj0g3v0160119, Lj0g3v0160149, Lj0g3v0160229, Lj0g3v0160719, Lj0g3v0160819, Lj0g3v0160889, Lj0g3v0161039, Lj0g3v0161049, Lj0g3v0161139, Lj0g3v0161269, Lj0g3v0161479, Lj0g3v0161529, Lj0g3v0161539, Lj0g3v0161689, Lj0g3v0162059, Lj0g3v0162109,
Lj0g3v0162219, Lj0g3v0162229, Lj0g3v0162519, Lj0g3v0162739, Lj0g3v0162989, Lj0g3v0163059, Lj0g3v0163119, Lj0g3v0163269, Lj0g3v0163399, Lj0g3v0163409, Lj0g3v0163669, Lj0g3v0163719, Lj0g3v0163839, Lj0g3v0163939, Lj0g3v0163949, Lj0g3v0163979, Lj0g3v0164019, Lj0g3v0164249, Lj0g3v0164279, Lj0g3v0164579, Lj0g3v0164689, Lj0g3v0164779, Lj0g3v0164829, Lj0g3v0165089, Lj0g3v0165729,
Lj0g3v0165739, Lj0g3v0165759, Lj0g3v0165959, Lj0g3v0166159, Lj0g3v0166529, Lj0g3v0167269, Lj0g3v0167409, Lj0g3v0167579, Lj0g3v0167739, Lj0g3v0167749, Lj0g3v0167819, Lj0g3v0167869, Lj0g3v0168019, Lj0g3v0168029, Lj0g3v0168169, Lj0g3v0168569, Lj0g3v0168939, Lj0g3v0168969, Lj0g3v0169199, Lj0g3v0169229, Lj0g3v0169339, Lj0g3v0169389, Lj0g3v0169399, Lj0g3v0169459, Lj0g3v0169469,
Lj0g3v0169809, Lj0g3v0169919, Lj0g3v0169999, Lj0g3v0170019, Lj0g3v0170039, Lj0g3v0170119, Lj0g3v0170499, Lj0g3v0170699, Lj0g3v0170879, Lj0g3v0170969, Lj0g3v0171099, Lj0g3v0171249, Lj0g3v0171259, Lj0g3v0171349, Lj0g3v0171689, Lj0g3v0171749, Lj0g3v0172209, Lj0g3v0172379, Lj0g3v0172549, Lj0g3v0172559, Lj0g3v0172599, Lj0g3v0172639, Lj0g3v0172729, Lj0g3v0172769, Lj0g3v0172819,
Lj0g3v0173319, Lj0g3v0173339, Lj0g3v0173419, Lj0g3v0173499, Lj0g3v0173539, Lj0g3v0173649, Lj0g3v0174049, Lj0g3v0174339, Lj0g3v0174519, Lj0g3v0174829, Lj0g3v0174889, Lj0g3v0174929, Lj0g3v0174939, Lj0g3v0175119, Lj0g3v0175149, Lj0g3v0175169, Lj0g3v0175179, Lj0g3v0175189, Lj0g3v0175279, Lj0g3v0175549, Lj0g3v0175679, Lj0g3v0175769, Lj0g3v0176019, Lj0g3v0176349, Lj0g3v0176429,
Lj0g3v0176759, Lj0g3v0176819, Lj0g3v0176829, Lj0g3v0177109, Lj0g3v0177189, Lj0g3v0177219, Lj0g3v0177549, Lj0g3v0177609, Lj0g3v0177739, Lj0g3v0178039, Lj0g3v0178239, Lj0g3v0178279, Lj0g3v0178299, Lj0g3v0178309, Lj0g3v0178389, Lj0g3v0178609, Lj0g3v0178739, Lj0g3v0178759, Lj0g3v0178979, Lj0g3v0179009, Lj0g3v0179019, Lj0g3v0179039, Lj0g3v0179159, Lj0g3v0179279, Lj0g3v0179289,
Lj0g3v0179769, Lj0g3v0180049, Lj0g3v0180139, Lj0g3v0180409, Lj0g3v0180999, Lj0g3v0181099, Lj0g3v0181289, Lj0g3v0182019, Lj0g3v0182029, Lj0g3v0182379, Lj0g3v0183389, Lj0g3v0183559, Lj0g3v0183619, Lj0g3v0183699, Lj0g3v0183739, Lj0g3v0183829, Lj0g3v0183909, Lj0g3v0184049, Lj0g3v0184059, Lj0g3v0184149, Lj0g3v0184189, Lj0g3v0184199, Lj0g3v0184369, Lj0g3v0184799, Lj0g3v0184969,
Lj0g3v0184999, Lj0g3v0185179, Lj0g3v0185259, Lj0g3v0185329, Lj0g3v0185419, Lj0g3v0185459, Lj0g3v0185679, Lj0g3v0185689, Lj0g3v0185749, Lj0g3v0185779, Lj0g3v0186169, Lj0g3v0186209, Lj0g3v0186249, Lj0g3v0186419, Lj0g3v0186789, Lj0g3v0186899, Lj0g3v0187109, Lj0g3v0187329, Lj0g3v0187399, Lj0g3v0187609, Lj0g3v0187629, Lj0g3v0187639, Lj0g3v0187889, Lj0g3v0187929, Lj0g3v0188149,
Lj0g3v0188179, Lj0g3v0188419, Lj0g3v0188609, Lj0g3v0188759, Lj0g3v0189069, Lj0g3v0189169, Lj0g3v0189469, Lj0g3v0189519, Lj0g3v0189529, Lj0g3v0189539, Lj0g3v0189569, Lj0g3v0189639, Lj0g3v0189779, Lj0g3v0189839, Lj0g3v0189849, Lj0g3v0189969, Lj0g3v0190349, Lj0g3v0190369, Lj0g3v0190569, Lj0g3v0190589, Lj0g3v0190609, Lj0g3v0190869, Lj0g3v0190959, Lj0g3v0190979, Lj0g3v0191359,
Lj0g3v0191459, Lj0g3v0191519, Lj0g3v0191809, Lj0g3v0191829, Lj0g3v0192099, Lj0g3v0192189, Lj0g3v0192259, Lj0g3v0192299, Lj0g3v0192629, Lj0g3v0192739, Lj0g3v0193079, Lj0g3v0193089, Lj0g3v0193269, Lj0g3v0193539, Lj0g3v0193559, Lj0g3v0193599, Lj0g3v0193629, Lj0g3v0193639, Lj0g3v0193669, Lj0g3v0193759, Lj0g3v0193789, Lj0g3v0193819, Lj0g3v0193909, Lj0g3v0194189, Lj0g3v0194259,
Lj0g3v0194279, Lj0g3v0194349, Lj0g3v0194359, Lj0g3v0194399, Lj0g3v0194449, Lj0g3v0194469, Lj0g3v0194659, Lj0g3v0194719, Lj0g3v0194779, Lj0g3v0194909, Lj0g3v0195039, Lj0g3v0195249, Lj0g3v0195279, Lj0g3v0195489, Lj0g3v0195669, Lj0g3v0195849, Lj0g3v0196249, Lj0g3v0196469, Lj0g3v0196529, Lj0g3v0196539, Lj0g3v0196599, Lj0g3v0196659, Lj0g3v0196729, Lj0g3v0196779, Lj0g3v0197379,
Lj0g3v0197409, Lj0g3v0197729, Lj0g3v0197849, Lj0g3v0198009, Lj0g3v0198019, Lj0g3v0198059, Lj0g3v0198089, Lj0g3v0198269, Lj0g3v0198429, Lj0g3v0198439, Lj0g3v0198479, Lj0g3v0198559, Lj0g3v0198709, Lj0g3v0198779, Lj0g3v0199059, Lj0g3v0199359, Lj0g3v0199479, Lj0g3v0199509, Lj0g3v0199839, Lj0g3v0199889, Lj0g3v0199899, Lj0g3v0199959, Lj0g3v0200019, Lj0g3v0200189, Lj0g3v0200219,
Lj0g3v0200249, Lj0g3v0200319, Lj0g3v0200349, Lj0g3v0200399, Lj0g3v0200409, Lj0g3v0200659, Lj0g3v0200869, Lj0g3v0200959, Lj0g3v0200989, Lj0g3v0201129, Lj0g3v0201139, Lj0g3v0201159, Lj0g3v0201419, Lj0g3v0201679, Lj0g3v0201749, Lj0g3v0202019, Lj0g3v0202339, Lj0g3v0202389, Lj0g3v0202979, Lj0g3v0203209, Lj0g3v0203379, Lj0g3v0204419, Lj0g3v0205109, Lj0g3v0205159, Lj0g3v0205439,
Lj0g3v0205549, Lj0g3v0205609, Lj0g3v0205619, Lj0g3v0205689, Lj0g3v0206159, Lj0g3v0206419, Lj0g3v0206549, Lj0g3v0206559, Lj0g3v0206579, Lj0g3v0207559, Lj0g3v0207619, Lj0g3v0207639, Lj0g3v0207689, Lj0g3v0207699, Lj0g3v0208099, Lj0g3v0208109, Lj0g3v0208119, Lj0g3v0208129, Lj0g3v0208179, Lj0g3v0208189, Lj0g3v0208389, Lj0g3v0208419, Lj0g3v0208479, Lj0g3v0208639, Lj0g3v0208649,
Lj0g3v0208719, Lj0g3v0209019, Lj0g3v0209039, Lj0g3v0209129, Lj0g3v0209259, Lj0g3v0209289, Lj0g3v0209409, Lj0g3v0209469, Lj0g3v0209509, Lj0g3v0209689, Lj0g3v0209769, Lj0g3v0210229, Lj0g3v0210259, Lj0g3v0210269, Lj0g3v0210299, Lj0g3v0210419, Lj0g3v0210589, Lj0g3v0211039, Lj0g3v0211789, Lj0g3v0211839, Lj0g3v0212229, Lj0g3v0212289, Lj0g3v0212299, Lj0g3v0212309, Lj0g3v0212609,
Lj0g3v0212779, Lj0g3v0212819, Lj0g3v0213089, Lj0g3v0213189, Lj0g3v0213229, Lj0g3v0213239, Lj0g3v0213249, Lj0g3v0214059, Lj0g3v0214069, Lj0g3v0214459, Lj0g3v0214609, Lj0g3v0214699, Lj0g3v0215119, Lj0g3v0215739, Lj0g3v0216079, Lj0g3v0216419, Lj0g3v0216479, Lj0g3v0216909, Lj0g3v0217049, Lj0g3v0217169, Lj0g3v0217179, Lj0g3v0217189, Lj0g3v0217299, Lj0g3v0217369, Lj0g3v0217709,
Lj0g3v0217739, Lj0g3v0217969, Lj0g3v0217979, Lj0g3v0218169, Lj0g3v0218519, Lj0g3v0218669, Lj0g3v0218679, Lj0g3v0218799, Lj0g3v0219309, Lj0g3v0219319, Lj0g3v0219329, Lj0g3v0219479, Lj0g3v0219519, Lj0g3v0219699, Lj0g3v0219719, Lj0g3v0219729, Lj0g3v0219799, Lj0g3v0219809, Lj0g3v0219859, Lj0g3v0219939, Lj0g3v0220029, Lj0g3v0220059, Lj0g3v0221129, Lj0g3v0221289, Lj0g3v0221359,
Lj0g3v0221779, Lj0g3v0221989, Lj0g3v0222289, Lj0g3v0222399, Lj0g3v0222579, Lj0g3v0222669, Lj0g3v0222679, Lj0g3v0222759, Lj0g3v0223069, Lj0g3v0223079, Lj0g3v0223109, Lj0g3v0223739, Lj0g3v0223919, Lj0g3v0224409, Lj0g3v0224649, Lj0g3v0225249, Lj0g3v0225269, Lj0g3v0225289, Lj0g3v0225319, Lj0g3v0225649, Lj0g3v0225669, Lj0g3v0225769, Lj0g3v0225909, Lj0g3v0225979, Lj0g3v0226099,
Lj0g3v0226219, Lj0g3v0226249, Lj0g3v0226469, Lj0g3v0226569, Lj0g3v0226649, Lj0g3v0226689, Lj0g3v0226869, Lj0g3v0227049, Lj0g3v0227079, Lj0g3v0227089, Lj0g3v0227099, Lj0g3v0227129, Lj0g3v0227579, Lj0g3v0227729, Lj0g3v0227969, Lj0g3v0228049, Lj0g3v0228209, Lj0g3v0228309, Lj0g3v0228449, Lj0g3v0228469, Lj0g3v0228559, Lj0g3v0228809, Lj0g3v0229039, Lj0g3v0229089, Lj0g3v0229149,
Lj0g3v0229239, Lj0g3v0229289, Lj0g3v0229299, Lj0g3v0229909, Lj0g3v0229919, Lj0g3v0230059, Lj0g3v0230429, Lj0g3v0230659, Lj0g3v0231209, Lj0g3v0231339, Lj0g3v0231349, Lj0g3v0231369, Lj0g3v0231429, Lj0g3v0231439, Lj0g3v0231449, Lj0g3v0231459, Lj0g3v0231519, Lj0g3v0231699, Lj0g3v0231749, Lj0g3v0231829, Lj0g3v0231899, Lj0g3v0231989, Lj0g3v0232229, Lj0g3v0232459, Lj0g3v0233989,
Lj0g3v0234149, Lj0g3v0234279, Lj0g3v0234399, Lj0g3v0234809, Lj0g3v0234949, Lj0g3v0234989, Lj0g3v0235059, Lj0g3v0235079, Lj0g3v0235099, Lj0g3v0235119, Lj0g3v0235149, Lj0g3v0235199, Lj0g3v0235249, Lj0g3v0235339, Lj0g3v0235459, Lj0g3v0235469, Lj0g3v0235489, Lj0g3v0235569, Lj0g3v0235629, Lj0g3v0235919, Lj0g3v0235999, Lj0g3v0236199, Lj0g3v0236489, Lj0g3v0236599, Lj0g3v0236609,
Lj0g3v0236719, Lj0g3v0237069, Lj0g3v0237169, Lj0g3v0237179, Lj0g3v0237319, Lj0g3v0237719, Lj0g3v0238019, Lj0g3v0238029, Lj0g3v0238039, Lj0g3v0238309, Lj0g3v0238339, Lj0g3v0238549, Lj0g3v0238569, Lj0g3v0238799, Lj0g3v0238839, Lj0g3v0238969, Lj0g3v0239179, Lj0g3v0239669, Lj0g3v0239889, Lj0g3v0239919, Lj0g3v0240209, Lj0g3v0240239, Lj0g3v0240269, Lj0g3v0240509, Lj0g3v0240649,
Lj0g3v0240869, Lj0g3v0240949, Lj0g3v0240959, Lj0g3v0241039, Lj0g3v0241219, Lj0g3v0242069, Lj0g3v0242599, Lj0g3v0242699, Lj0g3v0242769, Lj0g3v0242779, Lj0g3v0242799, Lj0g3v0242839, Lj0g3v0243019, Lj0g3v0243029, Lj0g3v0243119, Lj0g3v0243259, Lj0g3v0243329, Lj0g3v0243799, Lj0g3v0243879, Lj0g3v0244089, Lj0g3v0244099, Lj0g3v0244159, Lj0g3v0244309, Lj0g3v0244319, Lj0g3v0244329,
Lj0g3v0244339, Lj0g3v0244419, Lj0g3v0244519, Lj0g3v0244949, Lj0g3v0244989, Lj0g3v0244999, Lj0g3v0245079, Lj0g3v0245139, Lj0g3v0245329, Lj0g3v0245359, Lj0g3v0245389, Lj0g3v0245459, Lj0g3v0245469, Lj0g3v0246209, Lj0g3v0246269, Lj0g3v0246309, Lj0g3v0246319, Lj0g3v0246879, Lj0g3v0246889, Lj0g3v0247099, Lj0g3v0247349, Lj0g3v0247389, Lj0g3v0247549, Lj0g3v0247899, Lj0g3v0247959,
Lj0g3v0248049, Lj0g3v0248089, Lj0g3v0248349, Lj0g3v0248539, Lj0g3v0248559, Lj0g3v0248609, Lj0g3v0248649, Lj0g3v0248669, Lj0g3v0248919, Lj0g3v0248999, Lj0g3v0249009, Lj0g3v0249229, Lj0g3v0249309, Lj0g3v0249319, Lj0g3v0249369, Lj0g3v0249419, Lj0g3v0249649, Lj0g3v0249859, Lj0g3v0250069, Lj0g3v0250109, Lj0g3v0250129, Lj0g3v0250379, Lj0g3v0250389, Lj0g3v0250569, Lj0g3v0250879,
Lj0g3v0250889, Lj0g3v0251289, Lj0g3v0251299, Lj0g3v0252009, Lj0g3v0252049, Lj0g3v0252089, Lj0g3v0252269, Lj0g3v0252279, Lj0g3v0252319, Lj0g3v0252989, Lj0g3v0252999, Lj0g3v0253559, Lj0g3v0253919, Lj0g3v0253929, Lj0g3v0254289, Lj0g3v0254309, Lj0g3v0254459, Lj0g3v0254829, Lj0g3v0254879, Lj0g3v0254929, Lj0g3v0255199, Lj0g3v0255229, Lj0g3v0255379, Lj0g3v0255449, Lj0g3v0255779,
Lj0g3v0255789, Lj0g3v0255849, Lj0g3v0256479, Lj0g3v0256679, Lj0g3v0257319, Lj0g3v0257379, Lj0g3v0257529, Lj0g3v0257649, Lj0g3v0257659, Lj0g3v0257759, Lj0g3v0257829, Lj0g3v0257839, Lj0g3v0258009, Lj0g3v0258019, Lj0g3v0258029, Lj0g3v0258049, Lj0g3v0258099, Lj0g3v0258359, Lj0g3v0258449, Lj0g3v0258779, Lj0g3v0258859, Lj0g3v0258879, Lj0g3v0258929, Lj0g3v0259079, Lj0g3v0259099,
Lj0g3v0259359, Lj0g3v0259439, Lj0g3v0259689, Lj0g3v0259729, Lj0g3v0260139, Lj0g3v0260319, Lj0g3v0260759, Lj0g3v0260769, Lj0g3v0260789, Lj0g3v0260809, Lj0g3v0260839, Lj0g3v0260849, Lj0g3v0261329, Lj0g3v0261519, Lj0g3v0261649, Lj0g3v0261809, Lj0g3v0261819, Lj0g3v0261859, Lj0g3v0261969, Lj0g3v0262849, Lj0g3v0263039, Lj0g3v0263319, Lj0g3v0263449, Lj0g3v0263569, Lj0g3v0263589,
Lj0g3v0264029, Lj0g3v0264259, Lj0g3v0264349, Lj0g3v0264459, Lj0g3v0264489, Lj0g3v0264969, Lj0g3v0264979, Lj0g3v0265019, Lj0g3v0265029, Lj0g3v0265099, Lj0g3v0265229, Lj0g3v0265239, Lj0g3v0265259, Lj0g3v0265329, Lj0g3v0265539, Lj0g3v0266139, Lj0g3v0266269, Lj0g3v0266529, Lj0g3v0266619, Lj0g3v0266699, Lj0g3v0266709, Lj0g3v0266829, Lj0g3v0266909, Lj0g3v0267009, Lj0g3v0267039,
Lj0g3v0267249, Lj0g3v0267259, Lj0g3v0267399, Lj0g3v0267549, Lj0g3v0267829, Lj0g3v0268169, Lj0g3v0268679, Lj0g3v0268779, Lj0g3v0268899, Lj0g3v0268909, Lj0g3v0269089, Lj0g3v0269209, Lj0g3v0269349, Lj0g3v0269399, Lj0g3v0269799, Lj0g3v0269879, Lj0g3v0270039, Lj0g3v0270069, Lj0g3v0270079, Lj0g3v0270189, Lj0g3v0270199, Lj0g3v0270709, Lj0g3v0270909, Lj0g3v0271189, Lj0g3v0271219
